L-proline degradation into L-glutamate in Neobacillus cucumis

Class: Amino-acid degradation. Proteins placed by automatic annotation (unreviewed entries).

Sub-pathway: L-glutamate from L-proline
Step 1 of 2: proline dehydrogenase (EC 1.5.5.2). Genes: CVD27_08915 (A0A2N5HJY3), CVD27_03900 (A0A2N5HSQ3)
  L-proline + a quinone = (S)-1-pyrroline-5-carboxylate + a quinol + H(+) [RHEA:23784]
Step 2 of 2: L-glutamate gamma-semialdehyde dehydrogenase (EC 1.2.1.88). Genes: pruA (CVD27_09930, A0A2N5HJG6)
  L-glutamate 5-semialdehyde + NAD(+) + H2O = L-glutamate + NADH + 2 H(+) [RHEA:30235]
